Lipid A biosynthesis in Starkeya novella DSM 506

Genome GCF_000092925.1 (Alphaproteobacteria); 9 of 9 orthologous groups present.

- LpxA, Acyl-[acyl carrier protein]--UDP-N-acetylglucosamine O-acyltransferase (COG1043; EC 2.3.1.129): SNOV_RS09150 (WP_013166636.1, 275 aa)
- LpxC, UDP-3-O-acyl-N-acetylglucosamine deacetylase (COG0774; EC 3.5.1.108): SNOV_RS15555 (WP_013167914.1, 312 aa)
- LpxD, UDP-3-O-[3-hydroxymyristoyl] glucosamine N-acyltransferase (COG1044; EC 2.3.1.191): SNOV_RS05675 (WP_013165957.1, 210 aa), SNOV_RS09160 (WP_013166638.1, 354 aa), SNOV_RS15970 (WP_244412776.1, 246 aa)
- LpxB, Lipid A disaccharide synthetase (COG0763; EC 2.4.1.182): SNOV_RS09140 (WP_013166634.1, 396 aa)
- LpxK, Tetraacyldisaccharide-1-P 4'-kinase (Lipid A 4'-kinase) (COG1663; EC 2.7.1.130): SNOV_RS19910 (WP_013168770.1, 335 aa)
- KdsA, 3-deoxy-D-manno-octulosonic acid (KDO) 8-phosphate synthase (COG2877; EC 2.5.1.55): SNOV_RS09360 (WP_013166678.1, 286 aa)
- KdsB, CMP-2-keto-3-deoxyoctulosonic acid synthetase (COG1212; EC 2.7.7.38): SNOV_RS01270 (WP_013165091.1, 251 aa)
- KdtA, 3-deoxy-D-manno-octulosonic-acid transferase (COG1519; EC 2.4.99.12;EC 2.4.99.13): SNOV_RS19905 (WP_013168769.1, 431 aa)
- LpxP, Palmitoleoyl-ACP: Kdo2-lipid-IV acyltransferase (COG1560; EC 2.3.1.242): SNOV_RS04690 (WP_244412863.1, 340 aa)
